Carnitine biosynthesis in Aspergillus heteromorphus CBS 117.55

Class: Amine and polyamine biosynthesis. Proteins placed by automatic annotation (unreviewed entries).

Member: trimethyllysine dioxygenase (EC 1.14.11.8). Genes: BO70DRAFT_295582 (A0A317VWI3)
  N(6),N(6),N(6)-trimethyl-L-lysine + 2-oxoglutarate + O2 = (3S)-3-hydroxy-N(6),N(6),N(6)-trimethyl-L-lysine + succinate + CO2 [RHEA:14181]
